DTTP biosynthesis in Aequorivita lipolytica

Class: Pyrimidine metabolism. Proteins placed by automatic annotation (unreviewed entries).

Member: thymidylate synthase (EC 2.1.1.45). Genes: thyA (ESV24_06080, A0A5C6YRJ3)
  dUMP + (6R)-5,10-methylene-5,6,7,8-tetrahydrofolate = 7,8-dihydrofolate + dTMP [RHEA:12104]
